Organism: Arabidopsis thaliana
Source: MapMan bin assignment (Mercator4 X4, Ensembl Plants 39)

Genes assigned to this bin (2):
- AT1G15810 (S15/NS1, RNA-binding protein)
- AT1G80620 (S15/NS1, RNA-binding protein)

MapMan bin: Protein biosynthesis > organelle translation machineries > mitochondrial ribosome > small subunit proteome > mtRPS15 component
Identifier: 17.6.1.2.13
Parent bin: Protein biosynthesis > organelle translation machineries > mitochondrial ribosome > small subunit proteome
